Protoporphyrin-IX biosynthesis in Duganella aquatilis

Class: Porphyrin-containing compound metabolism. Proteins placed by automatic annotation (unreviewed entries).

Sub-pathway: 5-aminolevulinate from L-glutamyl-tRNA(Glu)
Step 1 of 2: glutamyl-tRNA reductase (EC 1.2.1.70). Genes: hemA (GJ698_13435, A0A844D5H4)
  (S)-4-amino-5-oxopentanoate + tRNA(Glu) + NADP(+) = L-glutamyl-tRNA(Glu) + NADPH + H(+) [RHEA:12344]
Step 2 of 2: glutamate-1-semialdehyde 2,1-aminomutase (EC 5.4.3.8). Genes: hemL (GJ698_13840, A0A844DCN7)
  (S)-4-amino-5-oxopentanoate = 5-aminolevulinate [RHEA:14265]

Sub-pathway: coproporphyrinogen-III from 5-aminolevulinate
Step 1 of 4: porphobilinogen synthase (EC 4.2.1.24). Genes: hemB (GJ698_27390, A0A844D9W1)
  2 5-aminolevulinate = porphobilinogen + 2 H2O + H(+) [RHEA:24064]
Step 2 of 4: hydroxymethylbilane synthase (EC 2.5.1.61). Genes: hemC (GJ698_14865, A0A844D686)
  4 porphobilinogen + H2O = hydroxymethylbilane + 4 NH4(+) [RHEA:13185]
Step 3 of 4: uroporphyrinogen-III synthase (EC 4.2.1.75). Genes: GJ698_14870 (A0A844DAN3)
  hydroxymethylbilane = uroporphyrinogen III + H2O [RHEA:18965]
Step 4 of 4: uroporphyrinogen decarboxylase (EC 4.1.1.37). Genes: hemE (GJ698_10000, A0A844CX05), hemE (GJ698_21715, A0A844DEJ9)
  uroporphyrinogen III + 4 H(+) = coproporphyrinogen III + 4 CO2 [RHEA:19865]

Sub-pathway: protoporphyrinogen-IX from coproporphyrinogen-III (AdoMet route)
Step 1 of 1: coproporphyrinogen dehydrogenase (EC 1.3.98.3). Genes: hemN (GJ698_09395, A0A844D9M5)
  coproporphyrinogen III + 2 S-adenosyl-L-methionine = protoporphyrinogen IX + 2 5'-deoxyadenosine + 2 L-methionine + 2 CO2 [RHEA:15425]

Sub-pathway: protoporphyrinogen-IX from coproporphyrinogen-III (O2 route)
Step 1 of 1: coproporphyrinogen oxidase (EC 1.3.3.3). Genes: hemF (GJ698_26085, A0A844DF46)
  coproporphyrinogen III + O2 + 2 H(+) = protoporphyrinogen IX + 2 CO2 + 2 H2O [RHEA:18257]

Sub-pathway: protoporphyrin-IX from protoporphyrinogen-IX
Step 1 of 1. Genes: GJ698_29405 (A0A844DAV6)
  protoporphyrinogen IX + 3 A = protoporphyrin IX + 3 AH2 [RHEA:62000]
